Organism: Gossypium raimondii
Source: PlantGSEA

Genes (8):
- Gorai.001G113100
- Gorai.001G223100
- Gorai.003G146500
- Gorai.004G036100
- Gorai.004G099300
- Gorai.005G126200
- Gorai.008G053600
- Gorai.013G120100

Set: MIRBASE_MIR8686
Predicted targets of miR8686
